Pyrimidine salvage in Lentilitoribacter Alg239-R112

Genome GCF_900537175.1 (Alphaproteobacteria); 7 of 11 orthologous groups present.

- Cdd, Cytidine deaminase (COG0295; EC 3.5.4.5): G3W54_RS17065 (WP_162654523.1, 134 aa)
- SsnA, Cytosine deaminase (COG0402; EC 3.5.4.1): G3W54_RS05225 (WP_162652055.1, 430 aa), G3W54_RS13295 (WP_162653718.1, 458 aa), G3W54_RS14490 (WP_162653992.1, 457 aa)
- Upp, Uracil phosphoribosyltransferase (COG0035; EC 2.4.2.9): G3W54_RS16890 (WP_162654490.1, 209 aa)
- DeoA, Thymidine phosphorylase (COG0213; EC 2.4.2.4): G3W54_RS17075 (WP_162654525.1, 442 aa)
- NrdA, Ribonucleotide reductase alpha subunit (COG0209; EC 1.17.4.1): G3W54_RS07115 (WP_162652392.1, 1245 aa)
- Tdk, Thymidine kinase (COG1435; EC 2.7.1.21): G3W54_RS08950 (WP_162652722.1, 198 aa)
- URH1, Pyrimidine-specific ribonucleoside hydrolase (COG1957; EC 3.2.2.8): G3W54_RS00330 (WP_162651173.1, 313 aa), G3W54_RS08960 (WP_162652724.1, 315 aa)
Not found in this genome: PyrR (COG2065), Udk (COG0572), NrdB (COG0208), Udp (COG2820)
